Protein biosynthesis > aminoacyl-tRNA synthetase activities > alanine-tRNA ligase
Citrus clementina, MapMan bin assignment (PLAZA 5.0)

Identifier: 17.2.1
Parent bin: Protein biosynthesis > aminoacyl-tRNA synthetase activities

Genes assigned to this bin (2):
- LOC18035600 (alanine--tRNA ligase, chloroplastic/mitochondrial)
- LOC18044803 (alanine--tRNA ligase)
